Organism: Marinomonas polaris DSM 16579. Proteins placed by automatic annotation (unreviewed entries).

Other members. Genes: SAMN02745753_00669 (A0A1M4VIX1), SAMN02745753_04246 (A0A1M5LCH9)

Pathway: osmoregulated periplasmic glucan (OPG) biosynthesis (glycan metabolism) in Marinomonas polaris DSM 16579.
